LPS lipid A biosynthesis in Aliidiomarina halalkaliphila

Class: Bacterial outer membrane biogenesis. Proteins placed by automatic annotation (unreviewed entries).

Member: UDP-N-acetylglucosamine diphosphorylase (EC 2.7.7.23); glucosamine-1-phosphate N-acetyltransferase (EC 2.3.1.157). Genes: glmU (FM042_06980, A0A552X0Z5)
  N-acetyl-alpha-D-glucosamine 1-phosphate + UTP + H(+) = UDP-N-acetyl-alpha-D-glucosamine + diphosphate [RHEA:13509]
  alpha-D-glucosamine 1-phosphate + acetyl-CoA = N-acetyl-alpha-D-glucosamine 1-phosphate + CoA + H(+) [RHEA:13725]
Member: UDP-3-O-(3-hydroxymyristoyl)glucosamine N-acyltransferase (EC 2.3.1.191). Genes: lpxD (FM042_01560, A0A552X3V8)
  a UDP-3-O-[(3R)-3-hydroxyacyl]-alpha-D-glucosamine + a (3R)-hydroxyacyl-[ACP] = a UDP-2-N,3-O-bis[(3R)-3-hydroxyacyl]-alpha-D-glucosamine + holo-[ACP] + H(+) [RHEA:53836]
Member: lipid-A-disaccharide synthase (EC 2.4.1.182). Genes: lpxB (FM042_01575, A0A552X3J1)
  a lipid X + a UDP-2-N,3-O-bis[(3R)-3-hydroxyacyl]-alpha-D-glucosamine = a lipid A disaccharide + UDP + H(+) [RHEA:67828]
